Transport, Inner Membrane in Actinomyces dentalis DSM 19115
Subsystem of EMBL GEMs Actinomyces dentalis DSM 19115, a genome-scale metabolic model of Actinomyces dentalis DSM 19115. It holds 102 reactions and 52 genes.
The model file names no subsystems; reactions are grouped by the subsystem or pathway that their identifiers have in BiGG, VMH, KEGG or MetaCyc, so a group may be only a fragment of its pathway.

reaction | equation | compartment | EC | gene rule | PMID
12DGR160tipp: 1,2 diacylglycerol transport via flipping (periplasm to cytoplasm, n-C16:0) | 1,2-Diacyl-sn-glycerol (dihexadecanoyl, n-C16:0) [periplasm] → 1,2-Diacyl-sn-glycerol (dihexadecanoyl, n-C16:0) [cytosol] | several | - | - | -
12DGR180tipp: 1,2 diacylglycerol transport via flipping (periplasm to cytoplasm, n-C18:0) | 1,2-Diacyl-sn-glycerol (dioctadecanoyl, n-C18:0) [periplasm] → 1,2-Diacyl-sn-glycerol (dioctadecanoyl, n-C18:0) [cytosol] | several | - | - | -
2AGPE120tipp: 2-Acyl-sn-glycero-3-phosphoethanolamine (n-C12:0) transporter via facilitated diffusion (periplasm) | 2-Acyl-sn-glycero-3-phosphoethanolamine (n-C12:0) [periplasm] → 2-Acyl-sn-glycero-3-phosphoethanolamine (n-C12:0) [cytosol] | several | - | - | -
2AGPE140tipp: 2-Acyl-sn-glycero-3-phosphoethanolamine (n-C14:0) transporter via facilitated diffusion (periplasm) | 2-Acyl-sn-glycero-3-phosphoethanolamine (n-C14:0) [periplasm] → 2-Acyl-sn-glycero-3-phosphoethanolamine (n-C14:0) [cytosol] | several | - | - | -
2AGPE141tipp: 2-Acyl-sn-glycero-3-phosphoethanolamine (n-C14:1) transporter via facilitated diffusion (periplasm) | 2-Acyl-sn-glycero-3-phosphoethanolamine (n-C14:1) [periplasm] → 2-Acyl-sn-glycero-3-phosphoethanolamine (n-C14:1) [cytosol] | several | - | - | -
2AGPE160tipp: 2-Acyl-sn-glycero-3-phosphoethanolamine (n-C16:0) transporter via facilitated diffusion (periplasm) | 2-Acyl-sn-glycero-3-phosphoethanolamine (n-C16:0) [periplasm] → 2-Acyl-sn-glycero-3-phosphoethanolamine (n-C16:0) [cytosol] | several | - | - | -
2AGPE161tipp: 2-Acyl-sn-glycero-3-phosphoethanolamine (n-C16:1) transporter via facilitated diffusion (periplasm) | 2-Acyl-sn-glycero-3-phosphoethanolamine (n-C16:1) [periplasm] → 2-Acyl-sn-glycero-3-phosphoethanolamine (n-C16:1) [cytosol] | several | - | - | -
2AGPE180tipp: 2-Acyl-sn-glycero-3-phosphoethanolamine (n-C18:0) transporter via facilitated diffusion (periplasm) | 2-Acyl-sn-glycero-3-phosphoethanolamine (n-C18:0) [periplasm] → 2-Acyl-sn-glycero-3-phosphoethanolamine (n-C18:0) [cytosol] | several | - | - | -
2AGPE181tipp: 2-Acyl-sn-glycero-3-phosphoethanolamine (n-C18:1) transporter via facilitated diffusion (periplasm) | 2-Acyl-sn-glycero-3-phosphoethanolamine (n-C18:1) [periplasm] → 2-Acyl-sn-glycero-3-phosphoethanolamine (n-C18:1) [cytosol] | several | - | - | -
2AGPG120tipp: 2-Acyl-sn-glycero-3-phosphoglycerol (n-C12:0) transporter via facilitated diffusion (periplasm) | 2-Acyl-sn-glycero-3-phosphoglycerol (n-C12:0) [periplasm] → 2-Acyl-sn-glycero-3-phosphoglycerol (n-C12:0) [cytosol] | several | - | - | -
2AGPG140tipp: 2-Acyl-sn-glycero-3-phosphoglycerol (n-C14:0) transporter via facilitated diffusion (periplasm) | 2-Acyl-sn-glycero-3-phosphoglycerol (n-C14:0) [periplasm] → 2-Acyl-sn-glycero-3-phosphoglycerol (n-C14:0) [cytosol] | several | - | - | -
2AGPG141tipp: 2-Acyl-sn-glycero-3-phosphoglycerol (n-C14:1) transporter via facilitated diffusion (periplasm) | 2-Acyl-sn-glycero-3-phosphoglycerol (n-C14:1) [periplasm] → 2-Acyl-sn-glycero-3-phosphoglycerol (n-C14:1) [cytosol] | several | - | - | -
2AGPG161tipp: 2-Acyl-sn-glycero-3-phosphoglycerol (n-C16:1) transporter via facilitated diffusion (periplasm) | 2-Acyl-sn-glycero-3-phosphoglycerol (n-C16:1) [periplasm] → 2-Acyl-sn-glycero-3-phosphoglycerol (n-C16:1) [cytosol] | several | - | - | -
2AGPG180tipp: 2-Acyl-sn-glycero-3-phosphoglycerol (n-C18:0) transporter via facilitated diffusion (periplasm) | 2-Acyl-sn-glycero-3-phosphoglycerol (n-C18:0) [periplasm] → 2-Acyl-sn-glycero-3-phosphoglycerol (n-C18:0) [cytosol] | several | - | - | -
2AGPG181tipp: 2-Acyl-sn-glycero-3-phosphoglycerol (n-C18:1) transporter via facilitated diffusion (periplasm) | 2-Acyl-sn-glycero-3-phosphoglycerol (n-C18:1) [periplasm] → 2-Acyl-sn-glycero-3-phosphoglycerol (n-C18:1) [cytosol] | several | - | - | -
3_4DHBZ1t_pp: 3,4DHBZ1t LPAREN pp RPAREN | H+ [periplasm] + 3,4-Dihydroxybenzoate [periplasm] ⇌ H+ [cytosol] + 3,4-Dihydroxybenzoate [cytosol] | several | - | G446_RS15125 [WP_084778789_1] | -
3OXOADPt_pp: 3OXOADPt LPAREN pp RPAREN | H+ [periplasm] + 3-Oxoadipate [periplasm] ⇌ H+ [cytosol] + 3-Oxoadipate [cytosol] | several | - | - | -
4HOXPACt2pp: 4 hydroxyphenylacetate transport in via proton symport periplasm | H+ [periplasm] + 4-Hydroxyphenylacetate [periplasm] → H+ [cytosol] + 4-Hydroxyphenylacetate [cytosol] | several | - | G446_RS18285 [WP_051286043_1] | -
ACGAptspp: N-Acetyl-D-glucosamine transport via PEP:Pyr PTS  (periplasm) | Phosphoenolpyruvate [cytosol] + N-Acetyl-D-glucosamine [periplasm] → N-Acetyl-D-glucosamine 6-phosphate [cytosol] + Pyruvate [cytosol] | several | - | G446_RS0102255 [WP_026408909_1] and ptsP [WP_026410613_1] and G446_RS0114160 [WP_026410616_1] and G446_RS18290 [WP_051286046_1] | -
ADEt2rpp: Adenine transport via proton symport (reversible) (periplasm) | Adenine [periplasm] + H+ [periplasm] ⇌ Adenine [cytosol] + H+ [cytosol] | several | - | G446_RS0103250 [WP_026409062_1] | -
ALAALAabcpp: D-alanyl-D-alanine (DalaDala) transport via ABC system (periplasm) | ATP [cytosol] + H2O [cytosol] + D-Alanyl-D-alanine [periplasm] → ADP [cytosol] + D-Alanyl-D-alanine [cytosol] + H+ [cytosol] + Phosphate [cytosol] | several | - | WP_026409128.1 and G446_RS0103695 [WP_026409133_1] and G446_RS0104700 [WP_026409275_1] and G446_RS0104705 [WP_026409276_1] and WP_026410553.1 | -
ALAt2pp: L-alanine transport in via proton symport (periplasm) | L-Alanine [periplasm] + H+ [periplasm] → L-Alanine [cytosol] + H+ [cytosol] | several | - | G446_RS0105900 [WP_026409462_1] | -
ALAt4pp: L-alanine transport in via sodium symport (periplasm) | L-Alanine [periplasm] + Sodium [periplasm] → L-Alanine [cytosol] + Sodium [cytosol] | several | - | G446_RS17500 [WP_084779189_1] | -
ARBTptspp: Arbutin transport via PEP:Pyr PTS (periplasm) | Phosphoenolpyruvate [cytosol] + Arbutin [periplasm] → Arbutin 6-phosphate [cytosol] + Pyruvate [cytosol] | several | - | (G446_RS0102255 [WP_026408909_1] and G446_RS0104025 [WP_026409176_1] and ptsP [WP_026410613_1]) or (G446_RS0102255 [WP_026408909_1] and G446_RS0104440 [WP_026409232_1] and ptsP [WP_026410613_1]) or (G446_RS0102255 [WP_026408909_1] and G446_RS21595 [WP_026410557_1] and ptsP [WP_026410613_1]) | -
ASPt2_3pp: L-asparate transport via proton symport (3 H) (periplasm) | L-Aspartate [periplasm] + 3 H+ [periplasm] → L-Aspartate [cytosol] + 3 H+ [cytosol] | several | - | G446_RS0110555 [WP_026410121_1] | -
BALAt2pp: Beta-alanine transport in via proton symport (periplasm) | Beta-Alanine [periplasm] + H+ [periplasm] → Beta-Alanine [cytosol] + H+ [cytosol] | several | - | G446_RS0105900 [WP_026409462_1] | -
CA2abcpp: Calcium transport via ABC system (periplasm) | ATP [cytosol] + H2O [cytosol] + Calcium [periplasm] → ADP [cytosol] + Calcium [cytosol] + H+ [cytosol] + Phosphate [cytosol] | several | 3.6.3.8 | WP_084778774.1 | -
CELBpts: Cellobiose transport via PEPPyr PTS | Phosphoenolpyruvate [cytosol] + Cellobiose [extracellular space] → Pyruvate [cytosol] + 6pgg c [cytosol] | several | - | - | -
CGLYabcpp: L-Cysteinylglycine (Cys-Gly) transport via ABC system (periplasm) | ATP [cytosol] + H2O [cytosol] + Cys-Gly [periplasm] → ADP [cytosol] + Cys-Gly [cytosol] + H+ [cytosol] + Phosphate [cytosol] | several | - | WP_026409128.1 and G446_RS0103695 [WP_026409133_1] and G446_RS0104700 [WP_026409275_1] and G446_RS0104705 [WP_026409276_1] and WP_026410553.1 | -
CHLt2pp: Choline transport via proton symport (periplasm) | Choline [periplasm] + H+ [periplasm] → Choline [cytosol] + H+ [cytosol] | several | - | WP_084779112.1 | -
CRNDt2rpp: D-carnitine outward transport (H+ antiport) | D-Carnitine [periplasm] + H+ [periplasm] ⇌ D-Carnitine [cytosol] + H+ [cytosol] | several | - | G446_RS18095 [WP_084779264_1] | -
CRNt2rpp: L-carnitine outward transport (H+ antiport) | L-Carnitine [periplasm] + H+ [periplasm] ⇌ L-Carnitine [cytosol] + H+ [cytosol] | several | - | G446_RS18095 [WP_084779264_1] | -
CTBTabcpp: Crotonobetaine transport via ABC system (periplasm) | ATP [cytosol] + H2O [cytosol] + Crotonobetaine [periplasm] → ADP [cytosol] + Crotonobetaine [cytosol] + H+ [cytosol] + Phosphate [cytosol] | several | - | - | -
CTBTt2rpp: Cronobetaine outward transport (H+ antiport) | Crotonobetaine [periplasm] + H+ [periplasm] ⇌ Crotonobetaine [cytosol] + H+ [cytosol] | several | - | G446_RS18095 [WP_084779264_1] | -
CUabcpp: Copper transport via ABC system (periplasm) | ATP [cytosol] + H2O [cytosol] + Cu2+ [periplasm] → ADP [cytosol] + Cu2+ [cytosol] + H+ [cytosol] + Phosphate [cytosol] | several | 3.6.3.4 | WP_026409510.1 and G446_RS0110705 [WP_026410145_1] and G446_RS16325 [WP_084779038_1] | -
CYSabcpp: L-cysteine uptake via ABC system (periplasm) | ATP [cytosol] + H2O [cytosol] + L-Cysteine [periplasm] → ADP [cytosol] + L-Cysteine [cytosol] + H+ [cytosol] + Phosphate [cytosol] | several | 3.6.3.21 | G446_RS0106395 [WP_026409533_1] and G446_RS0106400 [WP_026409534_1] and G446_RS0106390 [WP_051285720_1] | -
DALAt2pp: D-alanine transport in via proton symport (periplasm) | D-Alanine [periplasm] + H+ [periplasm] → D-Alanine [cytosol] + H+ [cytosol] | several | - | G446_RS0105900 [WP_026409462_1] | -
DARBt3ipp: D-arabinose transport via proton antiport (periplasm) | H+ [periplasm] + D Arabinose [cytosol] → H+ [cytosol] + D Arabinose [periplasm] | several | - | G446_RS0109490 [WP_026409965_1] | -
D_LACt2pp: D-lactate transport via proton symport (periplasm) | H+ [periplasm] + D-Lactate [periplasm] ⇌ H+ [cytosol] + D-Lactate [cytosol] | several | - | G446_RS0100910 [WP_026408703_1] | -
DSERt2pp: D-serine transport in via proton symport (periplasm) | H+ [periplasm] + D-Serine [periplasm] → H+ [cytosol] + D-Serine [cytosol] | several | - | G446_RS0105900 [WP_026409462_1] | -
FE2Gabcpp: Iron (II) transport via ABC system (GTP) (periplasm) | GTP [cytosol] + H2O [cytosol] + Fe2+ [periplasm] → Fe2+ [cytosol] + GDP [cytosol] + H+ [cytosol] + Phosphate [cytosol] | several | - | era [WP_026409499_1] | -
FE3Gabcpp: Iron (III) transport via ABC system (GTP) (periplasm) | GTP [cytosol] + H2O [cytosol] + Fe3+ [periplasm] → Fe3+ [cytosol] + GDP [cytosol] + H+ [cytosol] + Phosphate [cytosol] | several | - | era [WP_026409499_1] | -
FEENTER2tpp: Enterochelin transport2 via ABC system periplasm | ATP [cytosol] + Enterochelin [cytosol] + H2O [cytosol] → ADP [cytosol] + H+ [cytosol] + Phosphate [cytosol] + Enterochelin [periplasm] | several | - | G446_RS0109535 [WP_026409970_1] or WP_084779148.1 | -
FRUpts2pp: Fructose transport via PEP:Pyr PTS (f6p generating) (periplasm) | Phosphoenolpyruvate [cytosol] + D-Fructose [periplasm] → D-Fructose 6-phosphate [cytosol] + Pyruvate [cytosol] | several | - | (G446_RS0102255 [WP_026408909_1] and G446_RS0106810 [WP_026409600_1] and G446_RS0106820 [WP_026409602_1] and ptsP [WP_026410613_1] and G446_RS0106815 [WP_034469506_1]) or (G446_RS0102255 [WP_026408909_1] and G446_RS0106810 [WP_026409600_1] and G446_RS0106825 [WP_026409603_1] and ptsP [WP_026410613_1] and G446_RS0106815 [WP_034469506_1]) | -
FUCtpp: L-fucose transport via proton symport (periplasm) | L-Fucose [periplasm] + H+ [periplasm] ⇌ L-Fucose [cytosol] + H+ [cytosol] | several | - | fucP [WP_026409210_1] | -
FUMt2_3pp: Fumarate transport via proton symport (3 H) (periplasm) | Fumarate [periplasm] + 3 H+ [periplasm] → Fumarate [cytosol] + 3 H+ [cytosol] | several | - | G446_RS0110555 [WP_026410121_1] | -
SUCFUMtpp: Succinate:fumarate antiporter (periplasm) | Succinate [cytosol] + Fumarate [periplasm] ⇌ Fumarate [cytosol] + Succinate [periplasm] | several | - | G446_RS0110555 [WP_026410121_1] | -
SUCCt2_3pp: Succintate transport via proton symport (3 H) (periplasm) | 3 H+ [periplasm] + Succinate [periplasm] → 3 H+ [cytosol] + Succinate [cytosol] | several | - | G446_RS0110555 [WP_026410121_1] | -
G3PGabcpp: Sn-glycerol-3-phosphoglycerol transport via ABC system (periplasm) | ATP [cytosol] + H2O [cytosol] + Glycerophosphoglycerol [periplasm] → ADP [cytosol] + Glycerophosphoglycerol [cytosol] + H+ [cytosol] + Phosphate [cytosol] | several | - | - | -
GLCptspp: D-glucose transport via PEP:Pyr PTS (periplasm) | Phosphoenolpyruvate [cytosol] + D-Glucose [periplasm] → D-Glucose 6-phosphate [cytosol] + Pyruvate [cytosol] | several | - | (G446_RS0102255 [WP_026408909_1] and ptsP [WP_026410613_1] and G446_RS0114160 [WP_026410616_1] and G446_RS18290 [WP_051286046_1]) or (G446_RS0102255 [WP_026408909_1] and G446_RS0106810 [WP_026409600_1] and G446_RS0106820 [WP_026409602_1] and ptsP [WP_026410613_1] and G446_RS0106815 [WP_034469506_1]) or (G446_RS0102255 [WP_026408909_1] and G446_RS0106810 [WP_026409600_1] and G446_RS0106825 [WP_026409603_1] and ptsP [WP_026410613_1] and G446_RS0106815 [WP_034469506_1]) | -
GLNabcpp: L-glutamine transport via ABC system (periplasm) | ATP [cytosol] + H2O [cytosol] + L-Glutamine [periplasm] → ADP [cytosol] + L-Glutamine [cytosol] + H+ [cytosol] + Phosphate [cytosol] | several | 3.6.3.21 | G446_RS0106395 [WP_026409533_1] and G446_RS0106390 [WP_051285720_1] | -
GLUt2rpp: L-glutamate transport via proton symport, reversible (periplasm) | L-Glutamate [periplasm] + H+ [periplasm] ⇌ L-Glutamate [cytosol] + H+ [cytosol] | several | - | - | -
GLYBt2pp: Glycine betaine transport via proton symport (periplasm) | Glycine betaine [periplasm] + H+ [periplasm] → Glycine betaine [cytosol] + H+ [cytosol] | several | - | G446_RS18095 [WP_084779264_1] | -
GLYCLTt2rpp: Glycolate transport via proton symport, reversible (periplasm) | Glycolate [periplasm] + H+ [periplasm] ⇌ Glycolate [cytosol] + H+ [cytosol] | several | - | G446_RS0100910 [WP_026408703_1] | -
GLYCtpp: Glycerol transport via channel (periplasm) | Glycerol [cytosol] ⇌ Glycerol [periplasm] | several | - | none (spontaneous) | -
GLYt2pp: Glycine transport in via proton symport (periplasm) | Glycine [periplasm] + H+ [periplasm] → Glycine [cytosol] + H+ [cytosol] | several | - | G446_RS0105900 [WP_026409462_1] | -
GLYt4pp: Glycine transport in via sodium symport (periplasm) | Glycine [periplasm] + Sodium [periplasm] → Glycine [cytosol] + Sodium [cytosol] | several | - | G446_RS17500 [WP_084779189_1] | -
H2Otpp: H2O transport via diffusion (periplasm) | H2O [periplasm] ⇌ H2O [cytosol] | several | - | none (spontaneous) | -
HCINNMt2rpp: 3-hydroxycinnamic acid transport via proton symport, reversible (periplasm) | 3-hydroxycinnamic acid [periplasm] + H+ [periplasm] ⇌ 3-hydroxycinnamic acid [cytosol] + H+ [cytosol] | several | - | G446_RS15125 [WP_084778789_1] | -
HEXt2rpp: Hexanoate transport via proton symport, reversible (periplasm) | H+ [periplasm] + Hexanoate (n-C6:0) [periplasm] ⇌ H+ [cytosol] + Hexanoate (n-C6:0) [cytosol] | several | - | - | -
HISabcpp: L-histidine transport via ABC system (periplasm) | ATP [cytosol] + H2O [cytosol] + L-Histidine [periplasm] → ADP [cytosol] + H+ [cytosol] + L-Histidine [cytosol] + Phosphate [cytosol] | several | 3.6.3.21 | G446_RS0106395 [WP_026409533_1] and G446_RS0106390 [WP_051285720_1] | -
HISt2rpp: L-histidine reversible transport via proton symport (periplasm) | H+ [periplasm] + L-Histidine [periplasm] ⇌ H+ [cytosol] + L-Histidine [cytosol] | several | - | - | -
HPPPNt2rpp: 3-(3-hydroxyphenyl)propionate transport via proton symport, reversible (periplasm) | 3-(3-hydroxy-phenyl)propionate [periplasm] + H+ [periplasm] ⇌ 3-(3-hydroxy-phenyl)propionate [cytosol] + H+ [cytosol] | several | - | G446_RS15125 [WP_084778789_1] | -
INOSTt4pp: Na+/myo-inositol symporter (periplasm) | Myo-Inositol [periplasm] + Sodium [periplasm] → Myo-Inositol [cytosol] + Sodium [cytosol] | several | - | G446_RS0102270 [WP_026408912_1] | -
L_LACt2rpp: L-lactate reversible transport via proton symport (periplasm) | H+ [periplasm] + L-Lactate [periplasm] ⇌ H+ [cytosol] + L-Lactate [cytosol] | several | - | G446_RS0100910 [WP_026408703_1] | -
MALt2_3pp: Malate transport via proton symport (3 H) (periplasm) | 3 H+ [periplasm] + L-Malate [periplasm] → 3 H+ [cytosol] + L-Malate [cytosol] | several | - | G446_RS0110555 [WP_026410121_1] | -
MANGLYCptspp: 2-O-alpha-mannosyl-D-glycerate transport via PEP:Pyr PTS (periplasm) | Phosphoenolpyruvate [cytosol] + 2(alpha-D-Mannosyl)-D-glycerate [periplasm] → 2(alpha-D-Mannosyl-6-phosphate)-D-glycerate [cytosol] + Pyruvate [cytosol] | several | - | G446_RS0102255 [WP_026408909_1] and G446_RS0104040 [WP_026409178_1] and ptsP [WP_026410613_1] | -
MELIBt2pp: Melibiose transport in via symport (periplasm) | H+ [periplasm] + Melibiose [periplasm] → H+ [cytosol] + Melibiose [cytosol] | several | - | WP_084779281.1 | -
MNt2pp: Manganese (Mn+2) transport in via proton symport (periplasm) | H+ [periplasm] + Mn2+ [periplasm] → H+ [cytosol] + Mn2+ [cytosol] | several | - | G446_RS0111860 [WP_084779214_1] | -
PA160abcpp: Phosphatidate transport via ABC system (n-C16:0, periplasm) | ATP [cytosol] + H2O [cytosol] + 1,2-dihexadecanoyl-sn-glycerol 3-phosphate [cytosol] → ADP [cytosol] + H+ [cytosol] + Phosphate [cytosol] + 1,2-dihexadecanoyl-sn-glycerol 3-phosphate [periplasm] | several | - | G446_RS0109540 [WP_026409971_1] or G446_RS16345 [WP_051285713_1] | -
PA180abcpp: Phosphatidate transport via ABC system (n-C18:0, periplasm) | ATP [cytosol] + H2O [cytosol] + 1,2-dioctadecanoyl-sn-glycerol 3-phosphate [cytosol] → ADP [cytosol] + H+ [cytosol] + Phosphate [cytosol] + 1,2-dioctadecanoyl-sn-glycerol 3-phosphate [periplasm] | several | - | G446_RS0109540 [WP_026409971_1] or G446_RS16345 [WP_051285713_1] | -
PE120abcpp: Phosphatidylethanolamine transport via ABC system (n-C12:0, periplasm) | ATP [cytosol] + H2O [cytosol] + Phosphatidylethanolamine (didodecanoyl, n-C12:0) [cytosol] → ADP [cytosol] + H+ [cytosol] + Phosphate [cytosol] + Phosphatidylethanolamine (didodecanoyl, n-C12:0) [periplasm] | several | - | G446_RS0109540 [WP_026409971_1] or G446_RS16345 [WP_051285713_1] | -
PE140abcpp: Phosphatidylethanolamine transport via ABC system (n-C14:0, periplasm) | ATP [cytosol] + H2O [cytosol] + Phosphatidylethanolamine (ditetradecanoyl, n-C14:0) [cytosol] → ADP [cytosol] + H+ [cytosol] + Phosphate [cytosol] + Phosphatidylethanolamine (ditetradecanoyl, n-C14:0) [periplasm] | several | - | G446_RS0109540 [WP_026409971_1] or G446_RS16345 [WP_051285713_1] | -
PE141abcpp: Phosphatidylethanolamine transport via ABC system (n-C14:1, periplasm) | ATP [cytosol] + H2O [cytosol] + Phosphatidylethanolamine (ditetradec-7-enoyl, n-C14:1) [cytosol] → ADP [cytosol] + H+ [cytosol] + Phosphate [cytosol] + Phosphatidylethanolamine (ditetradec-7-enoyl, n-C14:1) [periplasm] | several | - | G446_RS0109540 [WP_026409971_1] or G446_RS16345 [WP_051285713_1] | -
PE160abcpp: Phosphatidylethanolamine transport via ABC system (n-C16:0, periplasm) | ATP [cytosol] + H2O [cytosol] + Phosphatidylethanolamine (dihexadecanoyl, n-C16:0) [cytosol] → ADP [cytosol] + H+ [cytosol] + Phosphate [cytosol] + Phosphatidylethanolamine (dihexadecanoyl, n-C16:0) [periplasm] | several | - | G446_RS0109540 [WP_026409971_1] or G446_RS16345 [WP_051285713_1] | -
PE161abcpp: Phosphatidylethanolamine transport via ABC system (n-C16:1, periplasm) | ATP [cytosol] + H2O [cytosol] + Phosphatidylethanolamine (dihexadec-9enoyl, n-C16:1) [cytosol] → ADP [cytosol] + H+ [cytosol] + Phosphate [cytosol] + Phosphatidylethanolamine (dihexadec-9enoyl, n-C16:1) [periplasm] | several | - | G446_RS0109540 [WP_026409971_1] or G446_RS16345 [WP_051285713_1] | -
PE180abcpp: Phosphatidylethanolamine transport via ABC system (n-C18:0, periplasm) | ATP [cytosol] + H2O [cytosol] + Phosphatidylethanolamine (dioctadecanoyl, n-C18:0) [cytosol] → ADP [cytosol] + H+ [cytosol] + Phosphate [cytosol] + Phosphatidylethanolamine (dioctadecanoyl, n-C18:0) [periplasm] | several | - | G446_RS0109540 [WP_026409971_1] or G446_RS16345 [WP_051285713_1] | -
PE181abcpp: Phosphatidylethanolamine transport via ABC system (n-C18:1, periplasm) | ATP [cytosol] + H2O [cytosol] + Phosphatidylethanolamine (dioctadec-11-enoyl, n-C18:1) [cytosol] → ADP [cytosol] + H+ [cytosol] + Phosphate [cytosol] + Phosphatidylethanolamine (dioctadec-11-enoyl, n-C18:1) [periplasm] | several | - | G446_RS0109540 [WP_026409971_1] or G446_RS16345 [WP_051285713_1] | -
PG120abcpp: Phosphatidylglycerol transport via ABC system (n-C12:0, periplasm) | ATP [cytosol] + H2O [cytosol] + Phosphatidylglycerol (didodecanoyl, n-C12:0) [cytosol] → ADP [cytosol] + H+ [cytosol] + Phosphate [cytosol] + Phosphatidylglycerol (didodecanoyl, n-C12:0) [periplasm] | several | - | G446_RS0109540 [WP_026409971_1] or G446_RS16345 [WP_051285713_1] | -
PG140abcpp: Phosphatidylglycerol transport via ABC system (n-C14:0, periplasm) | ATP [cytosol] + H2O [cytosol] + Phosphatidylglycerol (ditetradecanoyl, n-C14:0) [cytosol] → ADP [cytosol] + H+ [cytosol] + Phosphate [cytosol] + Phosphatidylglycerol (ditetradecanoyl, n-C14:0) [periplasm] | several | - | G446_RS0109540 [WP_026409971_1] or G446_RS16345 [WP_051285713_1] | -
PG141abcpp: Phosphatidylglycerol transport via ABC system (n-C14:1, periplasm) | ATP [cytosol] + H2O [cytosol] + Phosphatidylglycerol (ditetradec-7-enoyl, n-C14:1) [cytosol] → ADP [cytosol] + H+ [cytosol] + Phosphate [cytosol] + Phosphatidylglycerol (ditetradec-7-enoyl, n-C14:1) [periplasm] | several | - | G446_RS0109540 [WP_026409971_1] or G446_RS16345 [WP_051285713_1] | -
PG160abcpp: Phosphatidylglycerol transport via ABC system (n-C16:0, periplasm) | ATP [cytosol] + H2O [cytosol] + Phosphatidylglycerol (dihexadecanoyl, n-C16:0) [cytosol] → ADP [cytosol] + H+ [cytosol] + Phosphate [cytosol] + Phosphatidylglycerol (dihexadecanoyl, n-C16:0) [periplasm] | several | - | G446_RS0109540 [WP_026409971_1] or G446_RS16345 [WP_051285713_1] | -
PG161abcpp: Phosphatidylglycerol transport via ABC system (n-C16:1, periplasm) | ATP [cytosol] + H2O [cytosol] + Phosphatidylglycerol (dihexadec-9-enoyl, n-C16:1) [cytosol] → ADP [cytosol] + H+ [cytosol] + Phosphate [cytosol] + Phosphatidylglycerol (dihexadec-9-enoyl, n-C16:1) [periplasm] | several | - | G446_RS0109540 [WP_026409971_1] or G446_RS16345 [WP_051285713_1] | -
PG180abcpp: Phosphatidylglycerol transport via ABC system (n-C18:0, periplasm) | ATP [cytosol] + H2O [cytosol] + Phosphatidylglycerol (dioctadecanoyl, n-C18:0) [cytosol] → ADP [cytosol] + H+ [cytosol] + Phosphate [cytosol] + Phosphatidylglycerol (dioctadecanoyl, n-C18:0) [periplasm] | several | - | G446_RS0109540 [WP_026409971_1] or G446_RS16345 [WP_051285713_1] | -
PG181abcpp: Phosphatidylglycerol transport via ABC system (n-C18:1, periplasm) | ATP [cytosol] + H2O [cytosol] + Phosphatidylglycerol (dioctadec-11-enoyl, n-C18:1) [cytosol] → ADP [cytosol] + H+ [cytosol] + Phosphate [cytosol] + Phosphatidylglycerol (dioctadec-11-enoyl, n-C18:1) [periplasm] | several | - | G446_RS0109540 [WP_026409971_1] or G446_RS16345 [WP_051285713_1] | -
PGP160abcpp: Phosphatidylglycerophosphate transport via ABC system (n-C16:0, periplasm) | ATP [cytosol] + H2O [cytosol] + Phosphatidylglycerophosphate (dihexadecanoyl, n-C16:0) [cytosol] → ADP [cytosol] + H+ [cytosol] + Phosphate [cytosol] + Phosphatidylglycerophosphate (dihexadecanoyl, n-C16:0) [periplasm] | several | - | G446_RS0109540 [WP_026409971_1] or G446_RS16345 [WP_051285713_1] | -
PGP180abcpp: Phosphatidylglycerophosphate transport via ABC system (n-C18:0, periplasm) | ATP [cytosol] + H2O [cytosol] + Phosphatidylglycerophosphate (dioctadecanoyl, n-C18:0) [cytosol] → ADP [cytosol] + H+ [cytosol] + Phosphate [cytosol] + Phosphatidylglycerophosphate (dioctadecanoyl, n-C18:0) [periplasm] | several | - | G446_RS0109540 [WP_026409971_1] or G446_RS16345 [WP_051285713_1] | -
PHEMEabcpp: Protoheme transport via ABC system (periplasm) | ATP [cytosol] + H2O [cytosol] + Protoheme [cytosol] → ADP [cytosol] + H+ [cytosol] + Phosphate [cytosol] + Protoheme [periplasm] | several | 3.6.3.41 | - | -
PROGLYabcpp: L-Prolinylglycine (Pro-Gly) transport via ABC system (periplasm) | ATP [cytosol] + H2O [cytosol] + L-Prolinylglycine [periplasm] → ADP [cytosol] + H+ [cytosol] + Phosphate [cytosol] + L-Prolinylglycine [cytosol] | several | - | WP_026409128.1 and G446_RS0103695 [WP_026409133_1] and G446_RS0104700 [WP_026409275_1] and G446_RS0104705 [WP_026409276_1] and WP_026410553.1 | -
PROt2rpp: L-proline reversible transport via proton symport (periplasm) | H+ [periplasm] + L-Proline [periplasm] ⇌ H+ [cytosol] + L-Proline [cytosol] | several | - | G446_RS18095 [WP_084779264_1] | -
RIBabcpp: D-ribose transport via ABC system (periplasm) | ATP [cytosol] + H2O [cytosol] + D-Ribose [periplasm] → ADP [cytosol] + H+ [cytosol] + Phosphate [cytosol] + D-Ribose [cytosol] | several | 3.6.3.17 | G446_RS0113855 [WP_026410567_1] | -
SALCHS4abcpp: Salmochelin S4 transport via ABC system periplasm | ATP [cytosol] + H2O [cytosol] + Salmochelin-S4 [cytosol] → ADP [cytosol] + H+ [cytosol] + Phosphate [cytosol] + Salmochelin-S4 [periplasm] | several | - | G446_RS0109535 [WP_026409970_1] or WP_084779148.1 | -
SALCptspp: Salicin transport via PEPPyr  periplasm | Phosphoenolpyruvate [cytosol] + Salicin [periplasm] → Pyruvate [cytosol] + Salicin 6-phosphate [cytosol] | several | - | - | -
TREptspp: Trehalose transport via PEP:Pyr PTS (periplasm) | Phosphoenolpyruvate [cytosol] + Trehalose [periplasm] → Pyruvate [cytosol] + Alpha,alpha'-Trehalose 6-phosphate [cytosol] | several | 2.7.1.69 | G446_RS0114165 [WP_026410617_1] | -
URAt2pp: Uracil transport in via proton symport (periplasm) | H+ [periplasm] + Uracil [periplasm] → H+ [cytosol] + Uracil [cytosol] | several | - | G446_RS16935 [WP_034469857_1] | -
ARGabcpp: L-arginine transport via ABC system (periplasm) | ATP [cytosol] + H2O [cytosol] + L-Arginine [periplasm] → ADP [cytosol] + L-Arginine [cytosol] + H+ [cytosol] + Phosphate [cytosol] | several | 3.6.3.21 | G446_RS0106395 [WP_026409533_1] and G446_RS0106390 [WP_051285720_1] | -
ARGt3pp: L-arginine transport out via proton antiport (cytoplasm to periplasm) | L-Arginine [cytosol] + H+ [periplasm] → H+ [cytosol] + L-Arginine [periplasm] | several | - | G446_RS0105140 [WP_051285669_1] | -
GTHRDabc2pp: Glutathione export via ABC system (cytoplasm to periplasm) | ATP [cytosol] + Reduced glutathione [cytosol] + H2O [cytosol] → ADP [cytosol] + H+ [cytosol] + Phosphate [cytosol] + Reduced glutathione [periplasm] | several | - | G446_RS0109670 [WP_026409986_1] | -
GTHRDabcpp: Reduced glutathione via ABC system (periplasm) | ATP [cytosol] + H2O [cytosol] + Reduced glutathione [periplasm] → ADP [cytosol] + Reduced glutathione [cytosol] + H+ [cytosol] + Phosphate [cytosol] | several | - | G446_RS0103670 [WP_026409129_1] and G446_RS0103690 [WP_026409132_1] and G446_RS0103695 [WP_026409133_1] and G446_RS0104715 [WP_026409278_1] | -
LYSabcpp: L-lysine transport via ABC system (periplasm) | ATP [cytosol] + H2O [cytosol] + L-Lysine [periplasm] → ADP [cytosol] + H+ [cytosol] + L-Lysine [cytosol] + Phosphate [cytosol] | several | 3.6.3.21 | G446_RS0106395 [WP_026409533_1] and G446_RS0106390 [WP_051285720_1] | -
LYSt3pp: L-lysine transport out via proton antiport (cytoplasm to periplasm) | L-Lysine [cytosol] + H+ [periplasm] → H+ [cytosol] + L-Lysine [periplasm] | several | - | G446_RS0105140 [WP_051285669_1] | -
LYSt2pp: L-lysine transport in via proton symport (periplasm) | H+ [periplasm] + L-Lysine [periplasm] → H+ [cytosol] + L-Lysine [cytosol] | several | - | G446_RS0114395 [WP_084779279_1] | -